# Monobactam biosynthesis - Altererythrobacter epoxidivorans
KEGG pathway aep00261
Organism: Altererythrobacter epoxidivorans (Prokaryotes > Bacteria > Alphaproteobacteria > Altererythrobacter)
Derived from the reference map by orthology, which does not show that the pathway is active here.
Class: Metabolism > Biosynthesis of other secondary metabolites

Reactions
* L-Aspartate => 4-Phospho-L-aspartate. ATP + L-Aspartate <=> ADP + 4-Phospho-L-aspartate (R00480, EC 2.7.2.4). Catalysed by aspartate kinase: AMC99_00010.
* Sulfate => Adenylyl sulfate. ATP + Sulfate <=> Diphosphate + Adenylyl sulfate (R00529, EC 2.7.7.4). Catalysed by bifunctional enzyme CysN/CysC: AMC99_00879; sulfate adenylyltransferase subunit 2: AMC99_00880.
* Pyruvate + L-Aspartate 4-semialdehyde => (2S,4S)-4-Hydroxy-2,3,4,5-tetrahydrodipicolinate. L-Aspartate 4-semialdehyde + Pyruvate <=> (2S,4S)-4-Hydroxy-2,3,4,5-tetrahydrodipicolinate + H2O (R10147, EC 4.3.3.7). Catalysed by 4-hydroxy-tetrahydrodipicolinate synthase: AMC99_01471.
* (2S,4S)-4-Hydroxy-2,3,4,5-tetrahydrodipicolinate => 2,3,4,5-Tetrahydrodipicolinate. 2,3,4,5-Tetrahydrodipicolinate + NAD+ + H2O <=> (2S,4S)-4-Hydroxy-2,3,4,5-tetrahydrodipicolinate + NADH + H+ (R04198, EC 1.17.1.8). Catalysed by 4-hydroxy-tetrahydrodipicolinate reductase: AMC99_00232.
* (2S,4S)-4-Hydroxy-2,3,4,5-tetrahydrodipicolinate => 2,3,4,5-Tetrahydrodipicolinate. 2,3,4,5-Tetrahydrodipicolinate + NADP+ + H2O <=> (2S,4S)-4-Hydroxy-2,3,4,5-tetrahydrodipicolinate + NADPH + H+ (R04199, EC 1.17.1.8). Catalysed by 4-hydroxy-tetrahydrodipicolinate reductase: AMC99_00232.

Other genes on the map
* AMC99_01408: Aspartate-semialdehyde dehydrogenase [K00133; EC 1.2.1.11]
